Organism: Dokdonella fugitiva. Proteins placed by automatic annotation (unreviewed entries).

Sub-pathway: phenylpyruvate from prephenate
Step 1 of 1: prephenate dehydratase (EC 4.2.1.51); chorismate mutase (EC 5.4.99.5). Genes: EV148_10463 (A0A4R2I9F3), FHW12_000476 (A0A839ER99)
  prephenate + H(+) = 3-phenylpyruvate + CO2 + H2O [RHEA:21648]
  chorismate = prephenate [RHEA:13897]

Pathway: L-phenylalanine biosynthesis (amino-acid biosynthesis) in Dokdonella fugitiva.
